Pathway: Polyketide sugar unit biosynthesis - Trypanosoma cruzi
KEGG pathway tcr00523
Organism: Trypanosoma cruzi (Eukaryotes > Protists > Euglenozoa > Kinetoplasts)
Genes are placed on KEGG's reference pathway by orthology. The organism may not use every step.
Class: Metabolism > Metabolism of terpenoids and polyketides

## Reactions
  dTDP-4-oxo-6-deoxy-D-glucose => dTDP-L-rhamnose. dTDP-L-rhamnose + NADP+ <=> dTDP-4-oxo-6-deoxy-D-glucose + NADPH + H+ (R08935, EC 1.1.1.-). Catalysed by 3,5-epimerase/4-reductase: 503925.40, 510349.10.

## Other genes on the map
  503881.20: GDP-mannose 4,6 dehydratase
  508119.120: GDP-mannose 4,6 dehydratase [K12450; EC 4.2.1.76]
